Pathway: RNA degradation - Leptidea sinapis (Wood White)
KEGG pathway lsin03018
Organism: Leptidea sinapis (Wood White) (Eukaryotes > Animals > Insects > Lepidoptera)
Projected from a reference pathway through KEGG orthologs, so not all of it need apply to this organism.
Class: Genetic Information Processing > Folding, sorting and degradation

[Interactions and regulation (reference wiring, genes placed by orthology)]
* PAN2 binds PAN3.
* Pabp binds Tob.
* Pabp activates PAN3 by binding.
* Pabp activates Pop2/126970056 [CNOT7_8].

[Genes]
* Dcps (126976086): m7GpppX diphosphatase [K12584; EC 3.6.1.59]
* Csl4 (126979824): exosome complex component CSL4 [K07573]
* Rrp4 (126971733): exosome complex component RRP4 [K03679]
* Rrp40 (126979591): exosome complex component RRP40 [K03681]
* 126970663: exosome complex component RRP43-like [K12586]
* 126967662: exosome complex component MTR3-like [K12587]
* Rrp42 (126969591): exosome complex component RRP42 [K12589]
* Ski6 (126976312): exosome complex component RRP41 [K11600]
* Rrp46 (126964806): exosome complex component RRP46 [K12590]
* Rrp45 (126970733): exosome complex component RRP45 [K03678]
* Dis3 (126964820): exosome complex exonuclease RRP44 isoform X1 [K12585; EC 3.1.13.-]
* Rrp6 (126978736): exosome component 10 isoform X1 [K12591; EC 3.1.13.-]
* Mpp6 (126972883): M-phase phosphoprotein 6 [K12593]
* 126969811: non-canonical poly(A) RNA polymerase protein Trf4-1-like [K03514; EC 2.7.7.19]
* Mtr4 (126966577): exosome RNA helicase MTR4 [K12598; EC 5.6.2.6]
* 126976564: tetratricopeptide repeat protein 37 [K12600]
* 126967573: WD repeat-containing protein 61-like [K12602]
* 126967577: WD repeat-containing protein 61-like [K12602]
* twin (126976128): CCR4-NOT transcription complex subunit 6 isoform X1 [K12603; EC 3.1.13.4]
* 126971146: CCR4-NOT transcription complex subunit 1-like [K12604]
* Not1 (126979022): CCR4-NOT transcription complex subunit 1-like isoform X1 [K12604]
* Rga (126970522): regulator of gene activity [K12605]
* Not3 (126979166): CCR4-NOT transcription complex subunit 3 isoform X1 [K12580]
* Cnot4 (126970078): serine/threonine-protein kinase pakD isoform X1 [K10643; EC 2.3.2.27]
* Pop2 (126969861): CCR4-NOT transcription complex subunit 7 [K12581]
* 126970056: CCR4-NOT transcription complex subunit 7-like [K12581]
* Rcd-1 (126976426): CCR4-NOT transcription complex subunit 9 [K12606]
* Not10 (126966719): CCR4-NOT transcription complex subunit 10 [K12607]
* Rhau (126977447): ATP-dependent DNA/RNA helicase DHX36-like [K14442; EC 5.6.2.6]
* 126969108: pre-piRNA 3'-exonuclease trimmer-like [K01148; EC 3.1.13.4]
* Parn (126969475): poly(A)-specific ribonuclease PARN-like isoform X1 [K01148; EC 3.1.13.4]
* Tob (126966543): protein Tob1 [K14443]
* Pabp (126966446): polyadenylate-binding protein 1 [K13126]
* PAN2 (126968454): PAN2-PAN3 deadenylation complex catalytic subunit PAN2 [K12571; EC 3.1.13.4]
* PAN3 (126978845): PAN2-PAN3 deadenylation complex subunit PAN3 isoform X1 [K12572]
* DCP1 (126972816): mRNA-decapping enzyme 1A [K12611; EC 3.-.-.-]
* DCP2 (126965306): m7GpppN-mRNA hydrolase [K12613; EC 3.6.1.62]
* me31B (126971621): ATP-dependent RNA helicase me31b [K12614; EC 5.6.2.7]
* Edc3 (126967714): enhancer of mRNA-decapping protein 3 [K12615]
* pcm (126977050): 5'-3' exoribonuclease 1-like isoform X1 [K12618; EC 3.1.13.-]
* Rat1 (126964788): 5'-3' exoribonuclease 2 homolog [K12619; EC 3.1.13.-]
* LSm1 (126970542): U6 snRNA-associated Sm-like protein LSm1 [K12620]
* 126974754: U6 snRNA-associated Sm-like protein LSm2 [K12621]
* LSm3 (126977544): U6 snRNA-associated Sm-like protein LSm3 [K12622]
* 126974914: U6 snRNA-associated Sm-like protein LSm4 [K12623]
* 126979264: U6 snRNA-associated Sm-like protein LSm5 [K12624]
* 126968435: U6 snRNA-associated Sm-like protein LSm6 [K12625]
* LSm7 (126977543): U6 snRNA-associated Sm-like protein LSm7 [K12626]
* 126965644: U6 snRNA-associated Sm-like protein LSm8 [K12627]
* Eno (126975958): enolase [K01689; EC 4.2.1.11]
* 126978771: alpha-enolase-like [K01689; EC 4.2.1.11]
* PNPase (126964915): polyribonucleotide nucleotidyltransferase 1, mitochondrial isoform X1 [K00962; EC 2.7.7.8]
* Pfk (126966386): ATP-dependent 6-phosphofructokinase isoform X1 [K00850; EC 2.7.1.11]
* Hsc70-5 (126973586): heat shock 70 kDa protein cognate 5 [K04043]
* 126965286: heat shock protein 60A-like [K04077; EC 5.6.1.7]
* 126972536: 63 kDa chaperonin, mitochondrial-like [K04077; EC 5.6.1.7]
